# Phytohormone action > ethylene > perception and signal transduction > signal transducer (EIN3/EIL)

Organism: Coffea canephora
Source: MapMan bin assignment (PLAZA 5.0)

Genes assigned to this bin (4):
Cc07_g15450, Cc07_g21390, Cc01_g04200, Cc01_g07490

Identifier: 11.5.2.8
Parent bin: Phytohormone action > ethylene > perception and signal transduction
